Organism: Rattus norvegicus (translated from human by orthology)

Regulation collected from pathway and interaction resources:
Binding partners, no direction known: [this gene product] [DIP, HINT, IntAct; PMID 20462490, 18400753, 18768467, 24157440, 9990143]

Target: A0A8I6AA60
Identifier: A0A8I6AA60